Pectin degradation in Paenibacillus lemnae

Class: Glycan metabolism. Proteins placed by automatic annotation (unreviewed entries).

Sub-pathway: 2-dehydro-3-deoxy-D-gluconate from pectin
Step 1 of 5: pectinesterase (EC 3.1.1.11). Genes: HII30_02345 (A0A848M124), HII30_04345 (A0A848M369)
  [(1->4)-alpha-D-galacturonosyl methyl ester](n) + n H2O = [(1->4)-alpha-D-galacturonosyl](n) + n methanol + n H(+) [RHEA:22380]
Step 4 of 5: 5-dehydro-4-deoxy-D-glucuronate isomerase (EC 5.3.1.17). Genes: kduI (HII30_13670, A0A848M976)
  5-dehydro-4-deoxy-D-glucuronate = 3-deoxy-D-glycero-2,5-hexodiulosonate [RHEA:23896]
